UMP biosynthesis via de novo pathway in Ehrlichia sennetsu str. Miyayama

Class: Pyrimidine metabolism. Proteins placed by automatic annotation (unreviewed entries).

Sub-pathway: (S)-dihydroorotate from bicarbonate
Step 1 of 3: carbamoyl-phosphate synthase (glutamine-hydrolyzing) (EC 6.3.5.5); glutaminase (EC 3.5.1.2). Genes: carA (NSE_0502, Q2GDR0)
  hydrogencarbonate + L-glutamine + 2 ATP + H2O = carbamoyl phosphate + L-glutamate + 2 ADP + phosphate + 2 H(+) [RHEA:18633]
  L-glutamine + H2O = L-glutamate + NH4(+) [RHEA:15889]
Step 1 of 3: carbamoyl-phosphate synthase (glutamine-hydrolyzing) (EC 6.3.5.5); carbamoyl-phosphate synthase (ammonia) (EC 6.3.4.16). Genes: carB (NSE_0222, Q2GEH9)
  hydrogencarbonate + L-glutamine + 2 ATP + H2O = carbamoyl phosphate + L-glutamate + 2 ADP + phosphate + 2 H(+) [RHEA:18633]
  hydrogencarbonate + NH4(+) + 2 ATP = carbamoyl phosphate + 2 ADP + phosphate + 2 H(+) [RHEA:18029]
Step 3 of 3: dihydroorotase (EC 3.5.2.3). Genes: pyrC (NSE_0154, Q2GEP4)
  (S)-dihydroorotate + H2O = N-carbamoyl-L-aspartate + H(+) [RHEA:24296]

Sub-pathway: orotate from (S)-dihydroorotate (quinone route)
Step 1 of 1: dihydroorotate dehydrogenase (quinone) (EC 1.3.5.2). Genes: pyrD (NSE_0179, Q2GEM2)
  (S)-dihydroorotate + a quinone = orotate + a quinol [RHEA:30187]

Sub-pathway: UMP from orotate
Step 1 of 2: orotate phosphoribosyltransferase (EC 2.4.2.10). Genes: pyrE (NSE_0538, Q2GDM5)
  orotidine 5'-phosphate + diphosphate = orotate + 5-phospho-alpha-D-ribose 1-diphosphate [RHEA:10380]
Step 2 of 2: orotidine-5'-phosphate decarboxylase (EC 4.1.1.23). Genes: pyrF (NSE_0793, Q2GCX8)
  orotidine 5'-phosphate + H(+) = UMP + CO2 [RHEA:11596]

Not placed at a step:
Other members. Genes: pyrB (NSE_0510, Q2GDQ2)
